Chlorophyll biosynthesis in Raphidocelis subcapitata

Class: Porphyrin-containing compound metabolism. Proteins placed by automatic annotation (unreviewed entries).

Member: protochlorophyllide reductase (EC 1.3.1.33). Genes: Rsub_08235 (A0A2V0P8A9)
  chlorophyllide a + NADP(+) = protochlorophyllide a + NADPH + H(+) [RHEA:11132]
Member: magnesium chelatase (EC 6.6.1.1). Genes: Rsub_01031 (A0A2V0NMF7), Rsub_02203 (A0A2V0NP12), Rsub_08059 (A0A2V0P7W6), Rsub_10465 (A0A2V0PKJ8)
  protoporphyrin IX + Mg(2+) + ATP + H2O = Mg-protoporphyrin IX + ADP + phosphate + 3 H(+) [RHEA:13961]
Member: magnesium-protoporphyrin IX monomethyl ester (oxidative) cyclase (EC 1.14.13.81). Genes: Rsub_05089 (A0A2V0P4D9)
  Mg-protoporphyrin IX 13-monomethyl ester + 3 NADPH + 3 O2 + 2 H(+) = 3,8-divinyl protochlorophyllide a + 3 NADP(+) + 5 H2O [RHEA:33235]
Member: 3,8-divinyl protochlorophyllide a 8-vinyl-reductase (NADPH) (EC 1.3.1.75). Genes: Rsub_05027 (A0A2V0NYE0)
  protochlorophyllide a + NADP(+) = 3,8-divinyl protochlorophyllide a + NADPH + H(+) [RHEA:48884]
